Phenylacetate degradation in Thermincola carboxydiphila

Class: Aromatic compound metabolism. Proteins placed by automatic annotation (unreviewed entries).

Member: phenylacetate--CoA ligase (EC 6.2.1.30). Genes: Tfer_3110 (A0A0L6VYM4), Tfer_1594 (A0A0L6W2K9), Tfer_1505 (A0A0L6W3C4)
  2-phenylacetate + ATP + CoA = phenylacetyl-CoA + AMP + diphosphate [RHEA:20956]
